D-gluconate degradation in Cephalopterus ornatus

Class: Carbohydrate acid metabolism. Proteins placed by automatic annotation (unreviewed entries).

Member: gluconokinase (EC 2.7.1.12). Genes: Idnk (CEPORN_R04401, A0A7K5U9K0)
  D-gluconate + ATP = 6-phospho-D-gluconate + ADP + H(+) [RHEA:19433]
